EMBL GEMs Halomonas salina B6: Purine and Pyrimidine Biosynthesis
Organism: Halomonas salina B6
20 reactions and 22 genes.
The model file names no subsystems; reactions are grouped by the subsystem or pathway that their identifiers have in BiGG, VMH, KEGG or MetaCyc, so a group may be only a fragment of its pathway.

1. Adenylosuccinate synthase (ADSS), EC 6.3.4.4
   L-Aspartate + GTP + IMP => N6-(1,2-Dicarboxyethyl)-AMP + GDP + 2 H+ + Phosphate  (cytosol)
   Genes: WP_040187875.1

2. Adenylsuccinate lyase (ADSL1r), EC 4.3.2.2
   N6-(1,2-Dicarboxyethyl)-AMP <=> AMP + Fumarate  (cytosol)
   Genes: WP_040185990.1

3. Adenylosuccinate lyase (ADSL2r), EC 4.3.2.2
   (S)-2-[5-Amino-1-(5-phospho-D-ribosyl)imidazole-4-carboxamido]succinate <=> 5-Amino-1-(5-Phospho-D-ribosyl)imidazole-4-carboxamide + Fumarate  (cytosol)
   Genes: WP_040185990.1

4. Phosphoribosylaminoimidazolecarboxamide formyltransferase (AICART), EC 2.1.2.3
   10-Formyltetrahydrofolate + 5-Amino-1-(5-Phospho-D-ribosyl)imidazole-4-carboxamide <=> 5-Formamido-1-(5-phospho-D-ribosyl)imidazole-4-carboxamide + 5,6,7,8-Tetrahydrofolate  (cytosol)
   Genes: WP_040186184.1

5. IMP cyclohydrolase (IMPC), EC 3.5.4.10
   H2O + IMP <=> 5-Formamido-1-(5-phospho-D-ribosyl)imidazole-4-carboxamide  (cytosol)
   Genes: WP_040186184.1

6. Phosphoribosylglycinamide formyltransferase (GARFT), EC 2.1.2.2
   10-Formyltetrahydrofolate + N1-(5-Phospho-D-ribosyl)glycinamide <=> N2-Formyl-N1-(5-phospho-D-ribosyl)glycinamide + H+ + 5,6,7,8-Tetrahydrofolate  (cytosol)
   Genes: WP_040186404.1

7. Phosphoribosylformylglycinamidine synthase (PRFGS), EC 6.3.5.3
   ATP + N2-Formyl-N1-(5-phospho-D-ribosyl)glycinamide + L-Glutamine + H2O => ADP + 2-(Formamido)-N1-(5-phospho-D-ribosyl)acetamidine + L-Glutamate + H+ + Phosphate  (cytosol)
   Genes: WP_040185381.1

8. Phosphoribosylaminoimidazole synthase (PRAIS), EC 6.3.3.1
   ATP + 2-(Formamido)-N1-(5-phospho-D-ribosyl)acetamidine => ADP + 5-amino-1-(5-phospho-D-ribosyl)imidazole + 2 H+ + Phosphate  (cytosol)
   Genes: WP_040186405.1

9. Aspartate carbamoyltransferase (ASPCT), EC 2.1.3.2
   L-Aspartate + Carbamoyl phosphate => N-Carbamoyl-L-aspartate + H+ + Phosphate  (cytosol)
   Genes: WP_040183718.1

10. Dihydroorotase (DHORTS), EC 3.5.2.3
   (S)-Dihydroorotate + H2O <=> N-Carbamoyl-L-aspartate + H+  (cytosol)
   Genes: WP_040183718.1 or WP_040186947.1 or WP_052448517.1

11. CTP synthase (glutamine) (CTPS2), EC 6.3.4.2
   ATP + L-Glutamine + H2O + UTP => ADP + CTP + L-Glutamate + 2 H+ + Phosphate  (cytosol)
   Genes: WP_040185141.1

12. Dihydoorotic acid dehydrogenase  irreversible (DHORDi), EC 1.3.99.11
   (S)-Dihydroorotate + O2 => Hydrogen peroxide + Orotate  (cytosol)
   Genes: WP_040185985.1

13. Orotate phosphoribosyltransferase (ORPT), EC 2.4.2.10
   Orotidine 5'-phosphate + Diphosphate <=> Orotate + 5-Phospho-alpha-D-ribose 1-diphosphate  (cytosol)
   Genes: WP_040183682.1

14. Glutamine phosphoribosyldiphosphate amidotransferase (GLUPRT), EC 2.4.2.14
   L-Glutamine + H2O + 5-Phospho-alpha-D-ribose 1-diphosphate => L-Glutamate + Diphosphate + 5-Phospho-beta-D-ribosylamine  (cytosol)
   Genes: WP_040186356.1

15. Phosphoribosylglycinamide synthase (PRAGSr), EC 6.3.4.13
   ATP + Glycine + 5-Phospho-beta-D-ribosylamine <=> ADP + N1-(5-Phospho-D-ribosyl)glycinamide + H+ + Phosphate  (cytosol)
   Genes: WP_040185553.1

16. IMP dehydrogenase (IMPD), EC 1.1.1.205
   H2O + IMP + NAD+ => H+ + NADH + Xanthosine 5'-phosphate  (cytosol)
   Genes: WP_040185766.1 or WP_040187618.1 or WP_040187681.1 or WP_082042590.1

17. GMP synthase (GMPS), EC 6.3.5.2
   ATP + Ammonium + Xanthosine 5'-phosphate => AMP + GMP + 2 H+ + Diphosphate  (cytosol)
   Genes: WP_040183944.1

18. GMP synthase (GMPS2), EC 6.3.5.2
   ATP + L-Glutamine + H2O + Xanthosine 5'-phosphate => AMP + L-Glutamate + GMP + 2 H+ + Diphosphate  (cytosol)
   Genes: WP_040183944.1 or WP_040185237.1

19. Orotidine-5'-phosphate decarboxylase (OMPDC), EC 4.1.1.23
   H+ + Orotidine 5'-phosphate => CO2 + UMP  (cytosol)
   Genes: WP_040187195.1

20. Phosphoribosylaminoimidazolesuccinocarboxamide synthase (PRASCSi), EC 6.3.2.6
   5-amino-1-(5-phospho-D-ribosyl)imidazole-4-carboxylate + L-Aspartate + ATP => (S)-2-[5-Amino-1-(5-phospho-D-ribosyl)imidazole-4-carboxamido]succinate + ADP + H+ + Phosphate  (cytosol)
   Genes: WP_040185401.1